DNA replication in Nesterenkonia alkaliphila

Class: Genetic information processing. Proteins placed by automatic annotation (unreviewed entries).

Member: ribonucleoside-diphosphate reductase (EC 1.17.4.1). Genes: nrdF (GNZ21_11960, A0A7K1UKR3), nrdE (GNZ21_11965, A0A7K1ULY8), nrdF (GNZ21_13865, A0A7K1UM78), nrdE (GNZ21_13860, A0A7K1UN24)
  a 2'-deoxyribonucleoside 5'-diphosphate + [thioredoxin]-disulfide + H2O = a ribonucleoside 5'-diphosphate + [thioredoxin]-dithiol [RHEA:23252]
